N(7)-methylguanine-tRNA biosynthesis in Neolewinella aquimaris

Class: tRNA modification. Proteins placed by automatic annotation (unreviewed entries).

Member: tRNA (guanine(46)-N(7))-methyltransferase (EC 2.1.1.33). Genes: trmB (GGR28_002913, A0A840E8M0)
  guanosine(46) in tRNA + S-adenosyl-L-methionine = N(7)-methylguanosine(46) in tRNA + S-adenosyl-L-homocysteine [RHEA:42708]
